# Caprolactam degradation - Shewanella maritima
KEGG pathway smai00930
Organism: Shewanella maritima (Prokaryotes > Bacteria > other Gammaproteobacteria > Shewanella)
The steps and any description are KEGG's general ones. This genome's genes are matched to them by orthology.
Class: Metabolism > Xenobiotics biodegradation and metabolism

[Reactions]
- epsilon-Caprolactone => 6-Hydroxyhexanoic acid. epsilon-Caprolactone + H2O <=> 6-Hydroxyhexanoic acid (R03751, EC 3.1.1.17). Catalysed by gluconolactonase: EXU30_01760.
- 5-Carboxy-2-pentenoyl-CoA => (3S)-3-Hydroxyadipyl-CoA. 5-Carboxy-2-pentenoyl-CoA + H2O <=> (3S)-3-Hydroxyadipyl-CoA (R06942, EC 4.2.1.17). Catalysed by 3-hydroxyacyl-CoA dehydrogenase / enoyl-CoA hydratase / 3-hydroxybutyryl-CoA epimerase: fadJ (EXU30_16505); 3-hydroxyacyl-CoA dehydrogenase / enoyl-CoA hydratase / 3-hydroxybutyryl-CoA epimerase / enoyl-CoA isomerase: fadB (EXU30_10425).
- (3S)-3-Hydroxyadipyl-CoA => 3-Oxoadipyl-CoA. (3S)-3-Hydroxyadipyl-CoA + NAD+ <=> 3-Oxoadipyl-CoA + NADH + H+ (R06941, EC 1.1.1.35). Catalysed by 3-hydroxyacyl-CoA dehydrogenase / enoyl-CoA hydratase / 3-hydroxybutyryl-CoA epimerase: fadJ; 3-hydroxyacyl-CoA dehydrogenase / enoyl-CoA hydratase / 3-hydroxybutyryl-CoA epimerase / enoyl-CoA isomerase: fadB.
